L-methionine biosynthesis via de novo pathway in Piscibacillus halophilus

Class: Amino-acid biosynthesis. Proteins placed by automatic annotation (unreviewed entries).

Sub-pathway: L-homoserine from L-aspartate
Step 1 of 3: aspartate kinase (EC 2.7.2.4). Genes: SAMN05216362_101188 (A0A1H8Z3H1), SAMN05216362_102175 (A0A1H9A714)
  L-aspartate + ATP = 4-phospho-L-aspartate + ADP [RHEA:23776]
Step 2 of 3: aspartate-semialdehyde dehydrogenase (EC 1.2.1.11). Genes: asd (SAMN05216362_101187, A0A1H8Z5G8)
  L-aspartate 4-semialdehyde + phosphate + NADP(+) = 4-phospho-L-aspartate + NADPH + H(+) [RHEA:24284]
Step 3 of 3: homoserine dehydrogenase (EC 1.1.1.3). Genes: SAMN05216362_11118 (A0A1H9F3H2), SAMN05216362_11732 (A0A1H9GZU3)
  L-homoserine + NADP(+) = L-aspartate 4-semialdehyde + NADPH + H(+) [RHEA:15761]

Sub-pathway: O-acetyl-L-homoserine from L-homoserine
Step 1 of 1: homoserine O-acetyltransferase (EC 2.3.1.31). Genes: metXA (SAMN05216362_11120, A0A1H9F3H3)
  L-homoserine + acetyl-CoA = O-acetyl-L-homoserine + CoA [RHEA:13701]
